Protein neddylation in Oncorhynchus kisutch

Class: Protein modification. Proteins placed by automatic annotation (unreviewed entries).

Other members. Genes: NAE1 (A0A8C7DSA0), UBA3 (A0A8C7GHQ1)
